A KEGG organism pathway
Organism: Selenomonas oralis ATCC 33150 (Prokaryotes > Bacteria > other Bacillota > Selenomonadales)
Derived from the reference map by orthology, which does not show that the pathway is active here.
Only part of this genome's gene assignments is listed here.

Reactions:
  Cobalt-sirohydrochlorin => Cobalt-factor III. Cobalt-sirohydrochlorin + S-Adenosyl-L-methionine <=> Cobalt-factor III + S-Adenosyl-L-homocysteine (R05808, EC 2.1.1.151). Catalysed by precorrin-2/cobalt-factor-2 C20-methyltransferase: cobI (ACRTGH_11860).
  Cobalt-precorrin 5B => Cobalt-precorrin 6. Cobalt-precorrin 5B + S-Adenosyl-L-methionine <=> Cobalt-precorrin 6 + S-Adenosyl-L-homocysteine (R07773, EC 2.1.1.195). Catalysed by cobalt-precorrin-5B (C1)-methyltransferase: cbiD (ACRTGH_11345).
  Precorrin 2 => Precorrin 3A. S-Adenosyl-L-methionine + Precorrin 2 <=> S-Adenosyl-L-homocysteine + Precorrin 3A + H+ (R03948, EC 2.1.1.130). Catalysed by precorrin-2/cobalt-factor-2 C20-methyltransferase: cobI.
  L-Glutamate => L-Glutamyl-tRNA(Glu). tRNA(Glu) + L-Glutamate + ATP <=> L-Glutamyl-tRNA(Glu) + Diphosphate + AMP (R05578, EC 6.1.1.17). Catalysed by glutamyl-tRNA synthetase: gltX (ACRTGH_03925).
  L-Glutamyl-tRNA(Glu) => (S)-4-Amino-5-oxopentanoate. L-Glutamyl-tRNA(Glu) + NADPH + H+ <=> (S)-4-Amino-5-oxopentanoate + tRNA(Glu) + NADP+ (R04109, EC 1.2.1.70). Catalysed by glutamyl-tRNA reductase: hemA (ACRTGH_06510).

Name of this pathway: Porphyrin metabolism - Selenomonas oralis ATCC 33150
KEGG pathway sora00860
Class: Metabolism > Metabolism of cofactors and vitamins
